# Pyruvate metabolism - Spiroplasma apis
KEGG pathway sapi00620
Organism: Spiroplasma apis (Prokaryotes > Bacteria > Mycoplasmatota > Spiroplasma)
Derived from the reference map by orthology, which does not show that the pathway is active here.
Class: Metabolism > Carbohydrate metabolism

## Pyruvate oxidation, pyruvate => acetyl-CoA (module M00307, complete in this genome)
1) Pyruvate + Thiamin diphosphate => 2-(alpha-Hydroxyethyl)thiamine diphosphate. Pyruvate + Thiamin diphosphate <=> 2-(alpha-Hydroxyethyl)thiamine diphosphate + CO2 (R00014, EC 1.2.4.1). Catalysed by pyruvate dehydrogenase E1 component subunit alpha: pdhA (SAPIS_v1c09400); pyruvate dehydrogenase E1 component subunit beta: pdhB (SAPIS_v1c09390).
2) 2-(alpha-Hydroxyethyl)thiamine diphosphate + Enzyme N6-(lipoyl)lysine <=> [Dihydrolipoyllysine-residue acetyltransferase] S-acetyldihydrolipoyllysine + Thiamin diphosphate (R03270, EC 1.2.4.1). Catalysed by pyruvate dehydrogenase E1 component subunit alpha: pdhA; pyruvate dehydrogenase E1 component subunit beta: pdhB.
3) [Dihydrolipoyllysine-residue acetyltransferase] S-acetyldihydrolipoyllysine <=> Acetyl-CoA + Enzyme N6-(dihydrolipoyl)lysine. Acetyl-CoA + Enzyme N6-(dihydrolipoyl)lysine <=> CoA + [Dihydrolipoyllysine-residue acetyltransferase] S-acetyldihydrolipoyllysine (R02569, EC 2.3.1.12). Catalysed by pyruvate dehydrogenase E2 component (dihydrolipoyllysine-residue acetyltransferase): pdhC (SAPIS_v1c09380).
- Alternative to steps 1-3: Pyruvate => Acetyl-CoA. Pyruvate + CoA + NAD+ <=> Acetyl-CoA + CO2 + NADH + H+ (R00209, EC 1.2.1.104). Catalysed by pyruvate dehydrogenase E1 component subunit alpha: pdhA; pyruvate dehydrogenase E1 component subunit beta: pdhB; dihydrolipoyl dehydrogenase: pdhD (SAPIS_v1c09370); pyruvate dehydrogenase E2 component (dihydrolipoyllysine-residue acetyltransferase): pdhC.
4) Enzyme N6-(dihydrolipoyl)lysine <=> Enzyme N6-(lipoyl)lysine. Enzyme N6-(dihydrolipoyl)lysine + NAD+ <=> Enzyme N6-(lipoyl)lysine + NADH + H+ (R07618, EC 1.8.1.4). Catalysed by dihydrolipoyl dehydrogenase: pdhD.

## Phosphate acetyltransferase-acetate kinase pathway, acetyl-CoA => acetate (module M00579, complete in this genome)
1) Acetyl-CoA <=> Acetyl phosphate. Acetyl-CoA + Orthophosphate <=> CoA + Acetyl phosphate (R00230, EC 2.3.1.8). Catalysed by phosphate acetyltransferase: eutD (SAPIS_v1c08870).
2) Acetyl phosphate <=> Acetate. ATP + Acetate <=> ADP + Acetyl phosphate (R00315, EC 2.7.2.1). Catalysed by acetate kinase: ackA (SAPIS_v1c08860).

## Further reactions
- Phosphoenolpyruvate => Pyruvate. ATP + Pyruvate <=> ADP + Phosphoenolpyruvate (R00200, EC 2.7.1.40). Catalysed by pyruvate kinase: pyk1 (SAPIS_v1c01820), pyk2 (SAPIS_v1c01910).
- Acetyl-CoA + Formate <=> Pyruvate. Acetyl-CoA + Formate <=> CoA + Pyruvate (R00212, EC 2.3.1.54). Catalysed by formate C-acetyltransferase: pflD (SAPIS_v1c00960).
- Phosphoenolpyruvate => Pyruvate. Nucleoside triphosphate + Pyruvate <=> NDP + Phosphoenolpyruvate (R02320, EC 2.7.1.40). Catalysed by pyruvate kinase: pyk1, pyk2.
- (S)-Lactate <=> Pyruvate. (S)-Lactate + NAD+ <=> Pyruvate + NADH + H+ (R00703, EC 1.1.1.27). Catalysed by L-lactate dehydrogenase: ldh (SAPIS_v1c00750).
- Acetaldehyde <=> Acetyl-CoA. Acetaldehyde + CoA + NAD+ <=> Acetyl-CoA + NADH + H+ (R00228, EC 1.2.1.10). Catalysed by acetaldehyde dehydrogenase / alcohol dehydrogenase: adhE (SAPIS_v1c08910).
- Ethanol <=> Acetaldehyde. Ethanol + NAD+ <=> Acetaldehyde + NADH + H+ (R00754, EC 1.1.1.1). Catalysed by acetaldehyde dehydrogenase / alcohol dehydrogenase: adhE.
- (R)-S-Lactoylglutathione => (R)-Lactate. (R)-S-Lactoylglutathione + H2O <=> Glutathione + (R)-Lactate (R01736, EC 3.1.2.6). Catalysed by hydroxyacylglutathione hydrolase: SAPIS_v1c05720.

## Modules complete in this genome
- Phosphate acetyltransferase-acetate kinase pathway, acetyl-CoA => acetate (M00579)
- Pyruvate oxidation, pyruvate => acetyl-CoA (M00307)
